# Sphingolipid metabolism - Intestinimonas butyriciproducens
KEGG pathway ibu00600
Organism: Intestinimonas butyriciproducens (Prokaryotes > Bacteria > Clostridia > Intestinimonas)
Derived from the reference map by orthology, which does not show that the pathway is active here.
Class: Metabolism > Lipid metabolism

Reactions:
* Lactosylceramide => Glucosylceramide. Lactosylceramide + H2O <=> Glucosylceramide + D-Galactose (R03355, EC 3.2.1.23). Catalysed by beta-galactosidase: IB211_00774c.
* GM4 => Galactosylceramide. Galactosylceramide + N-Acetylneuraminate <=> GM4 + H2O (R04018, EC 3.2.1.18). Catalysed by sialidase-1: IB211_03259c.
* GM3 => Lactosylceramide. Lactosylceramide + N-Acetylneuraminate <=> GM3 + H2O (R03491, EC 3.2.1.18). Catalysed by sialidase-1: IB211_03259c.
